A KEGG organism pathway
Organism: Dickeya parazeae (Prokaryotes > Bacteria > Enterobacteria > Dickeya)
Genes are placed on KEGG's reference pathway by orthology. The organism may not use every step.

## Genes
  Dd586_2634: glycoside hydrolase family 2 TIM barrel [K01190; EC 3.2.1.23]

This pathway is Other glycan degradation - Dickeya parazeae.
KEGG pathway ddc00511
Class: Metabolism > Glycan biosynthesis and metabolism
